Glycine, serine and threonine metabolism in Actinoplanes awajinensis subsp mycoplanecinus NRRL B 16712
Subsystem of EMBL GEMs Actinoplanes awajinensis subsp mycoplanecinus NRRL B 16712, a genome-scale metabolic model of Actinoplanes awajinensis subsp mycoplanecinus NRRL B 16712. It holds 5 reactions and 2 genes.
The model file names no subsystems; reactions are grouped by the subsystem or pathway that their identifiers have in BiGG, VMH, KEGG or MetaCyc, so a group may be only a fragment of its pathway.

1. Betaine-aldehyde dehydrogenase (BETALDHx), EC 1.2.1.8
   Betaine aldehyde + H2O + NAD+ -> Glycine betaine + 2 H+ + NADH  (cytosol)
   Genes: WP_067686858.1

2. Betaine-homocysteine S-methyltransferase (BHMT), EC 2.1.1.5
   Glycine betaine + L-Homocysteine -> L-Methionine + N,N-Dimethylglycine  (cytosol)

3. DMGDH
   FAD + H2O + N,N-Dimethylglycine <-> FADH2 + Formaldehyde + Sarcosine  (cytosol)

4. Glycine-cleavage complex (GCCa), EC 1.4.4.2
   Glycine + H+ + Lipoylprotein -> CO2 + S Aminomethyldihydrolipoylprotein  (cytosol)
   Genes: WP_067695295.1

5. Dihydrolipoamide dehydrogenase (LPD5)
   NAD+ + Dihydrolipoyl carrier protein LarG -> H+ + NADH + Lipoyl carrier protein LarG  (cytosol)